Organism: Pseudomonas mangrovi. Proteins placed by automatic annotation (unreviewed entries).

Sub-pathway: 7,8-diaminononanoate from 8-amino-7-oxononanoate (SAM route)
Step 1 of 1: adenosylmethionine--8-amino-7-oxononanoate transaminase (EC 2.6.1.62). Genes: bioA (DBO85_07050, A0A2T5PB75)
  (8S)-8-amino-7-oxononanoate + S-adenosyl-L-methionine = S-adenosyl-4-methylsulfanyl-2-oxobutanoate + (7R,8S)-7,8-diammoniononanoate [RHEA:16861]

Sub-pathway: biotin from 7,8-diaminononanoate
Step 1 of 2: dethiobiotin synthase (EC 6.3.3.3). Genes: bioD (DBO85_16400, A0A2T5P536)
  (7R,8S)-7,8-diammoniononanoate + CO2 + ATP = (4R,5S)-dethiobiotin + ADP + phosphate + 3 H(+) [RHEA:15805]
Step 2 of 2: biotin synthase (EC 2.8.1.6). Genes: bioB (DBO85_16420, A0A2T5P520)
  (4R,5S)-dethiobiotin + (sulfur carrier)-SH + 2 reduced [2Fe-2S]-[ferredoxin] + 2 S-adenosyl-L-methionine = (sulfur carrier)-H + biotin + 2 5'-deoxyadenosine + 2 L-methionine + 2 oxidized [2Fe-2S]-[ferredoxin] [RHEA:22060]

Not placed at a step:
Member: malonyl-[acyl-carrier protein] O-methyltransferase (EC 2.1.1.197). Genes: bioC (DBO85_16405, A0A2T5P525)
  malonyl-[ACP] + S-adenosyl-L-methionine = malonyl-[ACP] methyl ester + S-adenosyl-L-homocysteine [RHEA:17105]
Member: 8-amino-7-oxononanoate synthase (EC 2.3.1.47). Genes: bioF (DBO85_16415, A0A2T5P563)
  6-carboxyhexanoyl-[ACP] + L-alanine + H(+) = (8S)-8-amino-7-oxononanoate + holo-[ACP] + CO2 [RHEA:42288]

Pathway: biotin biosynthesis (cofactor biosynthesis) in Pseudomonas mangrovi.
